Organism: Aspergillus glaucus CBS 516.65. Proteins placed by automatic annotation (unreviewed entries).

Sub-pathway: lanosterol from farnesyl diphosphate
Step 1 of 3: squalene synthase (EC 2.5.1.21). Genes: ASPGLDRAFT_47423 (A0A1L9VIM6)
  2 (2E,6E)-farnesyl diphosphate + NADH + H(+) = squalene + 2 diphosphate + NAD(+) [RHEA:32299]
  2 (2E,6E)-farnesyl diphosphate + NADPH + H(+) = squalene + 2 diphosphate + NADP(+) [RHEA:32295]
Step 2 of 3: squalene monooxygenase (EC 1.14.14.17). Genes: ASPGLDRAFT_51866 (A0A1L9V8K6)
  squalene + reduced [NADPH--hemoprotein reductase] + O2 = (S)-2,3-epoxysqualene + oxidized [NADPH--hemoprotein reductase] + H2O + H(+) [RHEA:25282]

Pathway: lanosterol biosynthesis (terpene metabolism) in Aspergillus glaucus CBS 516.65.
